Organism: Lawsonella clevelandensis X1698, genome GCF_001281505.1 (Actinomycetota); 4 of 7 orthologous groups of one pathway present.

- RidA, Enamine deaminase RidA (COG0251; EC 3.5.99.10): AL705_RS05690 (WP_053962196.1, 152 aa)
- NfnB, Malonic semialdehyde reductase (COG0778; EC 1.1.1.298): AL705_RS04430 (WP_053961984.1, 240 aa)
- YdfG, 3-hydroxy acid dehydrogenase (COG4221; 1.1.1.298;EC 1.1.1.381): AL705_RS03155 (WP_053961773.1, 256 aa), AL705_RS03335 (WP_053961799.1, 247 aa)
- UraA, Xanthine/uracil permease (COG2233): AL705_RS04730 (WP_237023721.1, 507 aa)
Not found in this genome: SsuD (COG2141), PncA (COG1335), RutF (COG1853)

Pathway or system: Pyrimidine degradation.
